Gut microbiome atlas model msp_0887, a genome-scale metabolic model of unclassified Lachnospiraceae (metagenomic species pangenome msp_0887): subsystems with one or two reactions
The model file names no subsystems; reactions are grouped by the subsystem or pathway that their identifiers have in BiGG, VMH, KEGG or MetaCyc, so a group may be only a fragment of its pathway.

(aminomethyl)phosphonate degradation
1. Pyrophosphate phosphohydrolase, EC 3.6.1.1
   H2O + PPi -> 2 Phosphate + 2 H+  (cytosol)

pyruvate fermentation to acetate and lactate I
1. pyruvate:NAD+ 2-oxidoreductase (CoA-acetylating), EC 1.2.4.1, 1.8.1.4, 2.3.1.12, 1.2.1.51
   NAD + CoA + Pyruvate -> NADH + CO2 + Acetyl-CoA  (cytosol)

superoxide radicals degradation
1. Superoxide:superoxide oxidoreductase, EC 1.15.1.1
   2 O2- -> O2 + H2O2  (cytosol)

Streptomycin biosynthesis
1. ATP:D-glucose 6-phosphotransferase, EC 2.7.1.1, 2.7.1.2
   ATP + D-Glucose -> ADP + D-glucose-6-phosphate  (cytosol)
2. 1D-myo-Inositol 3-phosphate phosphahydrolase, EC 3.1.3.25
   H2O + Inositol 3-phosphate -> Phosphate + H+ + L-Inositol  (cytosol)

D-Alanine metabolism
1. L-Alanine racemase, EC 5.1.1.1
   L-Alanine <-> D-Alanine  (cytosol)

Synthesis and degradation of ketone bodies
1. (S)-3-Hydroxy-3-methylglutaryl-CoA acetoacetate-lyase, EC 4.1.3.4
   HMG-CoA <-> Acetyl-CoA + Acetoacetate  (cytosol)
2. Succinyl-CoA:3-oxo-acid CoA-transferase, EC 2.8.3.5
   Succinyl-CoA + Acetoacetate <-> Succinate + Acetoacetyl-CoA  (cytosol)

Sulfur metabolism
1. 3'-Phospho-5'-adenylyl sulfate 3'(2')-phosphohydrolase, EC 3.1.3.7
   H2O + 3-phosphoadenylylsulfate -> Phosphate + H+ + APS  (cytosol)
2. Sulfite:oxygen oxidoreductase, EC 1.8.3.1
   H2O + O2 + Sulfite -> H2O2 + Sulfate + H+  (cytosol)

S-methyl-5-thio-alpha-D-ribose 1-phosphate degradation II
1. O-Acetyl-L-homoserine acetate-lyase (adding methanethiol), EC 2.5.1.49, 4.2.99.10
   MTTL + O-Acetyl-L-homoserine -> Acetate + L-Methionine + H+  (cytosol)

Phosphonate and phosphinate metabolism
1. 2-Phosphonoacetaldehyde phosphonohydrolase, EC 3.11.1.1
   H2O + Phosphonoacetaldehyde -> Phosphate + Acetaldehyde  (cytosol)

glycerol degradation V
1. Phosphoenolpyruvate:glycerone phosphotransferase, EC 2.7.1.121
   Phosphoenolpyruvate + Glycerone -> Pyruvate + Glycerone-phosphate  (cytosol)

Fructose and mannose metabolism
1. ATP:D-glyceraldehyde 3-phosphotransferase, EC 2.7.1.28
   ATP + D-Glyceraldehyde -> ADP + Glyceraldehyde3-phosphate  (cytosol)
2. L-Fuculose-1-phosphate lactaldehyde-lyase, EC 4.1.2.17
   L-Fuculose1-phosphate <-> Glycerone-phosphate + L-Lactaldehyde  (cytosol)

Carbon fixation in photosynthetic organisms
1. D-Fructose 6-phosphate:D-glyceraldehyde-3-phosphate glycolaldehyde, EC 2.2.1.1
   D-fructose-6-phosphate + Glyceraldehyde3-phosphate <-> D-Xylulose5-phosphate + D-Erythrose4-phosphate  (cytosol)

Biotin metabolism
1. Biotin:CoA ligase (AMP-forming), EC 6.2.1.11, 6.3.4.9, 6.3.4.10, 6.3.4.11, 6.3.4.15
   PPi + Biotinyl-5-AMP -> ATP + H+ + BIOT  (cytosol)
2. Biotinyl-5'-AMP:apo-[carboxylase] ligase (AMP-forming), EC 6.3.4.9, 6.3.4.10, 6.3.4.11, 6.3.4.15
   Biotinyl-5-AMP + Apo-[carboxylase] -> AMP + Holo-[carboxylase]  (cytosol)

Inositol phosphate metabolism
1. myo-Inositol 1-phosphate phosphahydrolase, EC 3.1.3.25
   H2O + Inositol 1-phosphate -> Phosphate + H+ + L-Inositol  (cytosol)
2. myo-Inositol 4-phosphate phosphahydrolase, EC 3.1.3.25
   H2O + Inositol 4-phosphate -> Phosphate + H+ + L-Inositol  (cytosol)

Toluene degradation
1. 4-hydroxybenzaldehyde:NAD+ oxidoreductase, EC 1.2.1.28, 1.2.1.64, 1.2.1.67
   H2O + NAD + p-Hydroxybenzaldehyde -> NADH + 2 H+ + 4-Hydroxybenzoate  (cytosol)

Sphingolipid metabolism
1. D-Glucosyl-N-acylsphingosine glucohydrolase, EC 3.2.1.45
   H2O + Glucocerebroside -> D-Glucose + Ceramide  (cytosol)
2. Acylneuraminyl hydrolase, EC 3.2.1.18
   H2O + GM4 -> Neu5Ac + Cerebroside  (cytosol)

4-hydroxyphenylacetate degradation
1. 4-hydroxy-2-oxo-heptandioate succinate semialdehyde-lyase, EC 4.1.2.-
   4-Hydroxy-2-ketopimelate <-> Pyruvate + 4-Oxobutanoate  (cytosol)

L-idonate degradation
1. D-Gluconate:NAD+ 5-oxidoreductase, EC 1.1.1.69
   NADH + H+ + 5-Dehydrogluconate -> NAD + GLCN  (cytosol)
2. D-Gluconate:NADP+ 5-oxidoreductase, EC 1.1.1.69
   NADPH + H+ + 5-Dehydrogluconate -> NADP + GLCN  (cytosol)

L-lysine biosynthesis I
1. L-Aspartate-4-semialdehyde hydro-lyase (adding pyruvate and, EC 4.2.1.52
   Pyruvate + L-Aspartate4-semialdehyde -> 2 H2O + H+ + Dihydrodipicolinate  (cytosol)

phenylmercury acetate degradation
1. Hg:NADP+ oxidoreductase, EC 1.16.1.1
   NADP + Hg -> NADPH + H+ + Hg2+  (cytosol)

superpathway of pentose and pentitol degradation
1. D-Arabinonate hydro-lyase, EC 4.2.1.5
   D-Arabinonate -> H2O + 2-Dehydro-3-deoxy-D-xylonate  (cytosol)

Lipopolysaccharide biosynthesis
1. 3-Deoxy-D-manno-octulosonate-8-phosphate 8-phosphohydrolase, EC 3.1.3.45
   H2O + 3-Deoxy-D-manno-octulosonate8-phosphate -> Phosphate + H+ + KDO  (cytosol)

superpathway of seleno-compound metabolism
1. O3-Acetyl-L-serine acetate-lyase (adding hydrogen sulfide), EC 2.5.1.47
   O-Acetyl-L-serine + Selenide <-> Acetate + H+ + Selenocysteine  (cytosol)

D-Arginine and D-ornithine metabolism
1. D-threo-2,4-diaminopentanoate:NADP+ oxidoreductase(phosphorylating), EC 1.2.1.12, 1.4.1.12
   H2O + NADP + 2,4-Diaminopentanoate <-> NADPH + NH3 + H+ + 2-Amino-4-oxopentanoate  (cytosol)

Steroid biosynthesis
1. S-Adenosyl-L-methionine:zymosterol C-methyltransferase, EC 2.1.1.41
   S-Adenosyl-L-methionine + Zymosterol -> S-Adenosyl-homocysteine + H+ + Fecosterol  (cytosol)
2. rxn07312, EC 2.1.1.41
   S-Adenosyl-L-methionine + Cycloartenol -> S-Adenosyl-homocysteine + H+ + 24-Methylenecycloartanol  (cytosol)

poly(ribitol phosphate) wall teichoic acid biosynthesis I (B. subtilis)
1. UDP-N-acetyl-D-mannosamine:N-acetyl-beta-D-, EC 2.4.1.187
   UDP-N-acetyl-D-mannosamine + Undecaprenyl diphospho N-acetyl-glucosamine <-> UDP + N-Acetyl-beta-D-mannosaminyl-1,4-N-acetyl-D- glucosaminyldiphosphoundecaprenol  (cytosol)

Aminobenzoate degradation
1. Acylamide aminohydrolase, EC 3.5.1.4
   H2O + Benzamide -> NH3 + Benzoate  (cytosol)
2. Nitrile aminohydrolase, EC 3.5.5.1
   2 H2O + Cyanobenzene <-> NH3 + Benzoate  (cytosol)

unsaturated, even numbered fatty acid beta-oxidation
1. rxn03874, EC 4.2.1.17
   H2O + Crotonyl-CoA <-> 3-Hydroxybutanoyl-CoA  (cytosol)

Biosynthesis of ansamycins
1. sedoheptulose-7-phosphate:D-glyceraldehyde-3-phosphate, EC 2.2.1.1
   ribose-5-phosphate + Aminofructose 6-phosphate -> Sedoheptulose7-phosphate + Iminoerythrose 4-phosphate  (cytosol)

Naphthalene degradation
1. alcohol:NAD+ oxidoreductase, EC 1.1.1.1
   NADH + H+ + 1-Naphthaldehyde -> NAD + 1-Naphthalenemethanol  (cytosol)
2. alcohol:NAD+ oxidoreductase, EC 1.1.1.1
   NADH + H+ + 2-Naphthaldehyde -> NAD + (2-Naphthyl)methanol  (cytosol)

adenosylcobalamin biosynthesis II (aerobic)
1. S-adenosyl-L-methionine:precorrin-1 C-methyltransferase, EC 2.1.1.107
   S-Adenosyl-homocysteine + H+ + Precorrin 2 -> S-Adenosyl-L-methionine + Precorrin 1  (cytosol)
2. S-adenosyl-L-methionine:uroporphyrinogen-III C-methyltransferase, EC 2.1.1.107
   S-Adenosyl-homocysteine + H+ + Precorrin 1 -> S-Adenosyl-L-methionine + UroporphyrinogenIII  (cytosol)

oxalate degradation II
1. formyl-CoA:oxalate CoA-transferase, EC 2.8.3.16
   Oxalate + Formyl-CoA <-> Formate + Oxalyl-CoA  (cytosol)

Ether lipid metabolism
1. Acetyl-CoA:1-alkyl-sn-glycero-3-phosphate 2-O-acetyltransferase, EC 2.3.1.51
   Acyl-CoA + 1-Alkyl-sn-glycero-3-phosphate -> CoA + 2-Acyl-1-alkyl-sn-glycero-3-phosphate  (cytosol)

Glycosphingolipid biosynthesis - ganglio series
1. N-Acetyl-D-galactosaminyl-(N-acetylneuraminyl)-D-galactosyl-D-, EC 3.2.1.52
   H2O + GM2 -> N-Acetyl-D-chondrosamine + GM3  (cytosol)

Penicillin and cephalosporin biosynthesis
1. Penicillin hydrolase, EC 3.5.2.6
   H2O + Penam -> H+ + Penicilloic acid  (cytosol)

UREA CYCLE
1. rxn07456, EC 6.3.5.5
   2 ATP + NH3 + H2CO3 -> 2 ADP + Phosphate + H+ + Carbamoylphosphate  (cytosol)

vancomycin resistance I
1. D-Ala-D-Ala dipeptidase, EC 3.4.13.22, 3.4.17.14
   H2O + Ala-Ala <-> 2 D-Alanine  (cytosol)

Biosynthesis of unsaturated fatty acids
1. rxn07573, EC 1.1.1.-
   NADPH + H+ + 3-Oxostearoyl-CoA -> NADP + 3-Hydroxystearoyl-CoA  (cytosol)

Tropane, piperidine and pyridine alkaloid biosynthesis
1. (E)-cinnamoyl-CoA:(R)-phenyllactate CoA-transferase, EC 2.8.3.17
   PLCT + (E)-Cinnamoyl-CoA <-> (E)-Cinnamate + (R)-Phenyllactyl-CoA  (cytosol)

Geraniol degradation
1. 3-hydroxy-3-(4-methylpent-3-en-1-yl)glutaryl-CoA acetate-lyase, EC 4.1.99.-, 4.1.3.26
   3-Hydroxy-3-(4-methylpent-3-en-1-yl)glutaryl-CoA <-> Acetate + 7-Methyl-3-oxo-6-octenoyl-CoA  (cytosol)
2. 3-hydroxy-5-methylhex-4-enoyl-CoA hydro-lyase, EC 4.2.1.17
   H2O + (2E)-5-Methylhexa-2,4-dienoyl-CoA -> 3-Hydroxy-5-methylhex-4-enoyl-CoA  (cytosol)

enterobacterial common antigen biosynthesis
1. UDP-N-acetylglucosamine:undecaprenylphosphate N-acetylglucosamine -1-phosphate transferase, EC 2.7.8.33
   UDP-N-acetylglucosamine + Undecaprenylphosphate <-> UMP + Undecaprenyl diphospho N-acetyl-glucosamine  (cytosol)

superpathway of cytosolic glycolysis (plants), pyruvate dehydrogenase and TCA cycle
1. 2-Oxogluterate dehydrogenase, EC 1.2.4.2, 1.8.1.4, 2.3.1.61
   NAD + CoA + 2-Oxoglutarate -> NADH + CO2 + Succinyl-CoA  (cytosol)

superpathway of fatty acid biosynthesis II (plant)
1. enoyl-[acyl-carrier-protein] reductase (NADH) (n-C16:0), EC 1.3.1.9
   NADH + H+ + (2E)-Hexadecenoyl-[acp] -> NAD + Palmitoyl-ACP  (cytosol)

superpathway of phospholipid biosynthesis I (bacteria)
1. stearoyl-glycerol-3-phosphate O-acyltransferase, EC 2.3.1.15
   Glycerol-3-phosphate + strcoa -> CoA + 1-octadecanoyl-sn-glycerol 3-phosphate  (cytosol)

ATP biosynthesis
1. ATP synthase (four protons for one ATP) (periplasm), EC 3.6.3.14, 7.1.2.2
   ADP [cytosol] + Phosphate [cytosol] + 4 H+ [extracellularC] -> H2O [cytosol] + ATP [cytosol] + 3 H+ [cytosol]

L-leucine degradation I
1. 4-Methyl-2-oxopentanoate:NAD+ oxidoreductase, EC 1.2.1.25
   ADP + Phosphate + Isovaleryl-CoA -> ATP + CoA + Isovaleric acid  (cytosol)